# Benzoate degradation - Methylobacterium oryzae
KEGG pathway mor00362
Organism: Methylobacterium oryzae (Prokaryotes > Bacteria > Alphaproteobacteria > Methylobacterium)
Genes are placed on KEGG's reference pathway by orthology. The organism may not use every step.
Class: Metabolism > Xenobiotics biodegradation and metabolism

Reactions
  2-Oxo-2,3-dihydrofuran-5-acetate => 3-Oxoadipate. 2-Oxo-2,3-dihydrofuran-5-acetate + H2O <=> 3-Oxoadipate (R02991, EC 3.1.1.24). Catalysed by 3-oxoadipate enol-lactonase: pcaD (MOC_4132).
  Cyclohexane-1-carboxylate => trans-4-Hydroxycyclohexanecarboxylate. Cyclohexane-1-carboxylate + 2 Reduced ferredoxin + Oxygen + 2 H+ <=> trans-4-Hydroxycyclohexanecarboxylate + 2 Oxidized ferredoxin + H2O (R13327, EC 1.14.15.40). Catalysed by 3-phenylpropionate/trans-cinnamate dioxygenase ferredoxin reductase component: MOC_4083, MOC_2232; ferredoxin, 2Fe-2S: MOC_2358.
  3-Oxoadipyl-CoA => Succinyl-CoA + Acetyl-CoA. Succinyl-CoA + Acetyl-CoA <=> CoA + 3-Oxoadipyl-CoA (R00829, EC 2.3.1.16). Catalysed by acetyl-CoA acyltransferase: MOC_3766.
  2-Carboxy-2,5-dihydro-5-oxofuran-2-acetate <=> 2-Oxo-2,3-dihydrofuran-5-acetate. 2-Carboxy-2,5-dihydro-5-oxofuran-2-acetate <=> 2-Oxo-2,3-dihydrofuran-5-acetate + CO2 (R03470, EC 4.1.1.44). Catalysed by 4-carboxymuconolactone decarboxylase: MOC_4546, MOC_5493, MOC_0757, MOC_0425.
  Parapyruvate => Pyruvate. Parapyruvate <=> 2 Pyruvate (R00008, EC 4.1.3.17). Catalysed by 4-hydroxy-4-methyl-2-oxoglutarate aldolase: ligK (MOC_5209).
  3-Hydroxypimeloyl-CoA => 3-Oxopimeloyl-CoA. 3-Hydroxypimeloyl-CoA + NAD+ <=> 3-Oxopimeloyl-CoA + NADH + H+ (R05305, EC 1.1.1.35). Catalysed by 3-hydroxyacyl-CoA dehydrogenase / enoyl-CoA hydratase / 3-hydroxybutyryl-CoA epimerase: MOC_0005; 3-hydroxyacyl-CoA dehydrogenase: MOC_1277, MOC_3767.
  3-Oxopimeloyl-CoA => Glutaryl-CoA. 3-Oxopimeloyl-CoA + CoA <=> Glutaryl-CoA + Acetyl-CoA (R05586, EC 2.3.1.16). Catalysed by acetyl-CoA acyltransferase: MOC_3766.
  Glutaryl-CoA => Crotonoyl-CoA. Glutaryl-CoA + Electron-transferring flavoprotein <=> Crotonoyl-CoA + Reduced electron-transferring flavoprotein + CO2 (R02488, EC 1.3.8.6). Catalysed by glutaryl-CoA dehydrogenase: MOC_5802.
  Crotonoyl-CoA => (S)-3-Hydroxybutanoyl-CoA. (S)-3-Hydroxybutanoyl-CoA <=> Crotonoyl-CoA + H2O (R03026, EC 4.2.1.17). Catalysed by enoyl-CoA hydratase: MOC_4329; 3-hydroxyacyl-CoA dehydrogenase / enoyl-CoA hydratase / 3-hydroxybutyryl-CoA epimerase: MOC_0005.
  (S)-3-Hydroxybutanoyl-CoA => Acetoacetyl-CoA. (S)-3-Hydroxybutanoyl-CoA + NADP+ <=> Acetoacetyl-CoA + NADPH + H+ (R01976, EC 1.1.1.157). Catalysed by 3-hydroxybutyryl-CoA dehydrogenase: MOC_3331, MOC_2347.
  Acetoacetyl-CoA => Acetyl-CoA. 2 Acetyl-CoA <=> CoA + Acetoacetyl-CoA (R00238, EC 2.3.1.16, 2.3.1.9). Catalysed by acetyl-CoA C-acetyltransferase: MOC_5827, MOC_5112, MOC_0002, MOC_1279, MOC_0868, MOC_1611; acetyl-CoA acyltransferase: MOC_3766.
  2-Pyrone-4,6-dicarboxylate => (1E)-4-Oxobut-1-ene-1,2,4-tricarboxylate. 2-Pyrone-4,6-dicarboxylate + H2O <=> (1E)-4-Oxobut-1-ene-1,2,4-tricarboxylate (R04277, EC 3.1.1.57). Catalysed by 2-pyrone-4,6-dicarboxylate lactonase: MOC_1297.
  (1E)-4-Oxobut-1-ene-1,2,4-tricarboxylate => 4-Carboxy-4-hydroxy-2-oxoadipate. 4-Carboxy-4-hydroxy-2-oxoadipate <=> (1E)-4-Oxobut-1-ene-1,2,4-tricarboxylate + H2O (R04478, EC 4.2.1.83). Catalysed by 4-oxalomesaconate hydratase: MOC_5210.
  4-Carboxy-4-hydroxy-2-oxoadipate <=> Oxaloacetate + Pyruvate (R00350, EC 4.1.3.17). Catalysed by 4-hydroxy-4-methyl-2-oxoglutarate aldolase: ligK.
